Organism: Mus musculus (translated from human by orthology)

Regulation collected from pathway and interaction resources:
- Phosphorylation at Ser372 by Prkg1 [HPRD, KEA, PhosphoSite, SIGNOR; PMID 12082086]
- Phosphorylation at Ser744 by Prkg1 [HPRD, KEA, PhosphoSite, SIGNOR; PMID 12082086, 19651622, 20068231]

Target: Gtf2i
Identifier: Q3UHU8